# Cell wall organisation > cutin and suberin > cutin polyester biosynthesis

Organism: Lotus japonicus
Source: MapMan bin assignment (MapMan store resource 543)

Cell wall organisation > cutin and suberin > cutin polyester biosynthesis > lysophospholipase (BDG) (2):
lotjagi1g1v0650000, lotjagi5g1v0200400

Cell wall organisation > cutin and suberin > cutin polyester biosynthesis > cutin synthase (CD) (9):
- lotjagi2g1v0075400
- lotjagi1g1v0787100
- lotjagi4g1v0194800
- lotjagi1g1v0497400
- lotjagi3g1v0219600
- lotjagi5g1v0205400
- lotjagi1g1v0786900
- lotjagi1g1v0787000
- lotjagi1g1v0701200

Cell wall organisation > cutin and suberin > cutin polyester biosynthesis > cutin synthase (DCR) (2):
lotjagi5g1v0298000, lotjagi2g1v0121200

Identifier: 21.9.5
Parent bin: Cell wall organisation > cutin and suberin
Child terms with annotated genes: Cell wall organisation > cutin and suberin > cutin polyester biosynthesis > lysophospholipase (BDG) (2); Cell wall organisation > cutin and suberin > cutin polyester biosynthesis > cutin synthase (CD) (9); Cell wall organisation > cutin and suberin > cutin polyester biosynthesis > cutin synthase (DCR) (2)
